Organism: Marchantia polymorpha
Source: MapMan bin assignment (PLAZA 5.0)

Genes assigned to this bin (1):
- Mapoly0131s0020

MapMan bin: Cell cycle organisation > cell cycle control > regulation > key regulator (RBR)
Identifier: 13.1.2.2
Parent bin: Cell cycle organisation > cell cycle control > regulation
